Pantothenate/CoA biosynthesis in Cycloclasticus zancles 78-ME

Genome GCF_000442595.1 (Gammaproteobacteria); 8 of 13 orthologous groups present.

- PanB, Ketopantoate hydroxymethyltransferase (COG0413; EC 2.1.2.11): CYCME_RS10800 (WP_041932966.1, 270 aa)
- PanE, Ketopantoate reductase (COG1893; EC 1.1.1.169): CYCME_RS09345 (WP_020932854.1, 337 aa), CYCME_RS10170 (WP_020932953.1, 319 aa)
- PanD, Aspartate 1-decarboxylase (COG0853; EC 4.1.1.11): CYCME_RS10815 (WP_015005236.1, 126 aa)
- GadA, Aspartate 1-decarboxylase (COG0076; EC 4.1.1.11): CYCME_RS04145 (WP_016389977.1, 480 aa)
- PanC, Pantothenate synthetase (pantoate--beta-alanine ligase, AMP-forming) (COG0414; EC 6.3.2.1): CYCME_RS10805 (WP_020933033.1, 283 aa)
- CoaBC, Phosphopantothenoylcysteine synthetase (COG0452; EC 4.1.1.36;EC 6.3.2.5): CYCME_RS02580 (WP_020932060.1, 402 aa)
- CoaD, Phosphopantetheine adenylyltransferase (COG0669; EC 2.7.7.3): CYCME_RS03180 (WP_015006607.1, 159 aa)
- CoaE, Dephospho-CoA kinase (COG0237; EC 2.7.1.24): CYCME_RS11045 (WP_020933067.1, 201 aa)
Not found in this genome: aPPS (COG1701), CoaA (COG1072), PanK (COG5146), PoK (COG1829), CAB4 (COG1019)
